Organism: Musa acuminata
Source: MapMan bin assignment (PLAZA 5.0)

Genes assigned to this bin (5):
Ma04_g03670 Ma05_g20120 Ma07_g28940 Ma10_g24720 Ma10_g30250

MapMan bin: Solute transport > carrier-mediated transport > IT superfamily > DASS family > dicarboxylate:malate antiporter (DIT)
Identifier: 24.2.7.1.2
Parent bin: Solute transport > carrier-mediated transport > IT superfamily > DASS family
